Organism: Cucumis sativus
Source: MapMan bin assignment (MapMan store resource 536)

Genes assigned to this bin (3):
- csav3_3g035710
- csav3_3g030420
- csav3_6g021780

MapMan bin: Vesicle trafficking > multi-pathway trafficking regulation > target membrane fusion > SNARE membrane fusion complexes > Qc-type SNARE components > SYP7-group component
Identifier: 22.5.3.1.4.3
Parent bin: Vesicle trafficking > multi-pathway trafficking regulation > target membrane fusion > SNARE membrane fusion complexes > Qc-type SNARE components
